Organism: Mus musculus
Source: Rat Genome Database Pathway Ontology annotations
Evidence codes: ISO sequence orthology

Genes annotated directly: ISO from SMPDB (4):
Agt Agtr1a Ren1 Ace

Pathway: eprosartan pharmacodynamics pathway
The pathway of eprosartan-target interaction and of the biochemical or physiological responses to drug. The drug is an antagonist of the angiotensin II receptor type 1. Genetic variations can cause differences in the response of the organism to the drug.
Identifier: PW:0002060
Parent terms: is a eprosartan drug pathway
